Fe-Mo cofactor biosynthesis in Paenibacillus crassostreae

Class: Cofactor biosynthesis. Proteins placed by automatic annotation (unreviewed entries).

Other members. Genes: PNBC_08805 (A0A167EEB3)
